Organism: Megasphaera vaginalis (ex Srinivasan et al. 2021). Proteins placed by automatic annotation (unreviewed entries).

Sub-pathway: S-adenosyl-L-methionine from L-methionine
Step 1 of 1: methionine adenosyltransferase (EC 2.5.1.6). Genes: metK (HMPREF1250_0987, U7UMV0)
  L-methionine + ATP + H2O = S-adenosyl-L-methionine + phosphate + diphosphate [RHEA:21080]

Pathway: S-adenosyl-L-methionine biosynthesis (amino-acid biosynthesis) in Megasphaera vaginalis (ex Srinivasan et al. 2021).
